Tetrahydrofolate interconversion in Brucella suis 1330

Class: One-carbon metabolism. Proteins placed by automatic annotation (unreviewed entries).

Member: methylenetetrahydrofolate reductase (NADH) (EC 1.5.1.54); methylenetetrahydrofolate reductase [NAD(P)H] (EC 1.5.1.20). Genes: metF (BS1330_I1444, A0A0H3G3R1)
  (6S)-5-methyl-5,6,7,8-tetrahydrofolate + NAD(+) = (6R)-5,10-methylene-5,6,7,8-tetrahydrofolate + NADH + H(+) [RHEA:19821]
